# Citrate cycle (TCA cycle) - Streptomyces endophytica
KEGG pathway seng00020
Organism: Streptomyces endophytica (Prokaryotes > Bacteria > Actinomycetota > Streptomyces)
Genes are placed on KEGG's reference pathway by orthology. The organism may not use every step.
Class: Metabolism > Carbohydrate metabolism

The citrate cycle (TCA cycle, Krebs cycle) is an important aerobic pathway for the final steps of the oxidation of carbohydrates and fatty acids. The cycle starts with acetyl-CoA, the activated form of acetate, derived from glycolysis and pyruvate oxidation for carbohydrates and from beta oxidation of fatty acids. The two-carbon acetyl group in acetyl-CoA is transferred to the four-carbon compound of oxaloacetate to form the six-carbon compound of citrate. In a series of reactions two carbons in citrate are oxidized to CO2 and the reaction pathway supplies NADH for use in the oxidative phosphorylation and other metabolic processes. The pathway also supplies important precursor metabolites including 2-oxoglutarate. At the end of the cycle the remaining four-carbon part is transformed back to oxaloacetate. According to the genome sequence data, many organisms seem to lack genes for the full cycle, but contain genes for specific segments.

## Citrate cycle, second carbon oxidation, 2-oxoglutarate => oxaloacetate (module M00011, complete in this genome)
1) 2-Oxoglutarate + Enzyme N6-(lipoyl)lysine => [Dihydrolipoyllysine-residue succinyltransferase] S-succinyldihydrolipoyllysine. 2-Oxoglutarate + Thiamin diphosphate <=> 3-Carboxy-1-hydroxypropyl-ThPP + CO2 (R00621, EC 1.2.4.2). Catalysed by multifunctional 2-oxoglutarate metabolism enzyme: OJ254_03050. Then: 3-Carboxy-1-hydroxypropyl-ThPP + Enzyme N6-(lipoyl)lysine <=> [Dihydrolipoyllysine-residue succinyltransferase] S-succinyldihydrolipoyllysine + Thiamin diphosphate (R03316, EC 1.2.4.2). Catalysed by multifunctional 2-oxoglutarate metabolism enzyme: OJ254_03050. Alternatively: 2-Oxoglutarate + Enzyme N6-(lipoyl)lysine <=> [Dihydrolipoyllysine-residue succinyltransferase] S-succinyldihydrolipoyllysine + CO2 (R01700, EC 1.2.4.2). Catalysed by multifunctional 2-oxoglutarate metabolism enzyme: OJ254_03050.
2) [Dihydrolipoyllysine-residue succinyltransferase] S-succinyldihydrolipoyllysine <=> Succinyl-CoA + Enzyme N6-(dihydrolipoyl)lysine. Succinyl-CoA + Enzyme N6-(dihydrolipoyl)lysine <=> CoA + [Dihydrolipoyllysine-residue succinyltransferase] S-succinyldihydrolipoyllysine (R02570, EC 2.3.1.61). Catalysed by multifunctional 2-oxoglutarate metabolism enzyme: OJ254_03050.
3) Enzyme N6-(dihydrolipoyl)lysine <=> Enzyme N6-(lipoyl)lysine. Enzyme N6-(dihydrolipoyl)lysine + NAD+ <=> Enzyme N6-(lipoyl)lysine + NADH + H+ (R07618, EC 1.8.1.4). Catalysed by dihydrolipoyl dehydrogenase: lpdA (OJ254_17205).
- Alternative to steps 1-2: 2-Oxoglutarate <=> Succinyl-CoA. 2 Reduced ferredoxin + Succinyl-CoA + CO2 + 2 H+ <=> 2 Oxidized ferredoxin + 2-Oxoglutarate + CoA (R01197, EC 1.2.7.11, 1.2.7.3). Catalysed by 2-oxoglutarate/2-oxoacid ferredoxin oxidoreductase subunit alpha: OJ254_11005; 2-oxoglutarate/2-oxoacid ferredoxin oxidoreductase subunit beta: OJ254_11000.
4) Succinyl-CoA <=> Succinate. ATP + Succinate + CoA <=> ADP + Orthophosphate + Succinyl-CoA (R00405, EC 6.2.1.5). Catalysed by succinyl-CoA synthetase alpha subunit: sucD (OJ254_05310); succinyl-CoA synthetase beta subunit: sucC (OJ254_05315).
5) Succinate <=> Fumarate. Quinone + Succinate <=> Hydroquinone + Fumarate (R02164, EC 1.3.5.1). Catalysed by succinate dehydrogenase flavoprotein subunit: OJ254_03980, OJ254_17880; succinate dehydrogenase iron-sulfur subunit: OJ254_03985, OJ254_04980, OJ254_17875; succinate dehydrogenase cytochrome b subunit: sdhC (OJ254_04965), OJ254_17885; succinate dehydrogenase membrane anchor subunit: OJ254_04970.
6) Fumarate <=> (S)-Malate. (S)-Malate <=> Fumarate + H2O (R01082, EC 4.2.1.2). Catalysed by fumarate hydratase, class I: OJ254_04110.
7) (S)-Malate <=> Oxaloacetate. (S)-Malate + NAD+ <=> Oxaloacetate + NADH + H+ (R00342, EC 1.1.1.37). Catalysed by malate dehydrogenase: OJ254_05240.

## Pyruvate oxidation, pyruvate => acetyl-CoA (module M00307, complete in this genome)
1) Pyruvate + Thiamin diphosphate => 2-(alpha-Hydroxyethyl)thiamine diphosphate. Pyruvate + Thiamin diphosphate <=> 2-(alpha-Hydroxyethyl)thiamine diphosphate + CO2 (R00014, EC 1.2.4.1). Catalysed by pyruvate dehydrogenase E1 component: aceE (OJ254_16175).
2) 2-(alpha-Hydroxyethyl)thiamine diphosphate + Enzyme N6-(lipoyl)lysine <=> [Dihydrolipoyllysine-residue acetyltransferase] S-acetyldihydrolipoyllysine + Thiamin diphosphate (R03270, EC 1.2.4.1). Catalysed by pyruvate dehydrogenase E1 component: aceE.
3) [Dihydrolipoyllysine-residue acetyltransferase] S-acetyldihydrolipoyllysine <=> Acetyl-CoA + Enzyme N6-(dihydrolipoyl)lysine. Acetyl-CoA + Enzyme N6-(dihydrolipoyl)lysine <=> CoA + [Dihydrolipoyllysine-residue acetyltransferase] S-acetyldihydrolipoyllysine (R02569, EC 2.3.1.12). Catalysed by pyruvate dehydrogenase E2 component (dihydrolipoyllysine-residue acetyltransferase): sucB (OJ254_17200).
- Alternative to steps 1-3: Pyruvate => Acetyl-CoA. Pyruvate + CoA + NAD+ <=> Acetyl-CoA + CO2 + NADH + H+ (R00209, EC 1.2.1.104). Catalysed by pyruvate dehydrogenase E1 component: aceE; dihydrolipoyl dehydrogenase: lpdA; pyruvate dehydrogenase E2 component (dihydrolipoyllysine-residue acetyltransferase): sucB. Alternatively: 2 Reduced ferredoxin + Acetyl-CoA + CO2 + 2 H+ <=> 2 Oxidized ferredoxin + Pyruvate + CoA (R01196, EC 1.2.7.11). Catalysed by 2-oxoglutarate/2-oxoacid ferredoxin oxidoreductase subunit alpha: OJ254_11005; 2-oxoglutarate/2-oxoacid ferredoxin oxidoreductase subunit beta: OJ254_11000.
4) Enzyme N6-(dihydrolipoyl)lysine <=> Enzyme N6-(lipoyl)lysine. Reaction R07618 (lpdA), as in step 3 of module M00011.

## Citrate cycle (TCA cycle, Krebs cycle) (module M00009, partly present)
1) Acetyl-CoA + Oxaloacetate <=> Citrate. Citrate + CoA <=> Acetyl-CoA + H2O + Oxaloacetate (R00351, EC 2.3.3.1). Catalysed by citrate synthase: OJ254_00235, OJ254_00240, OJ254_05615, OJ254_14575.
2) Citrate <=> Isocitrate. Reaction R01325 then R01900 or R01324. No gene is listed for this step.
3) Isocitrate => 2-Oxoglutarate. Isocitrate + NADP+ <=> Oxalosuccinate + NADPH + H+ (R01899, EC 1.1.1.42). Catalysed by isocitrate dehydrogenase: OJ254_21450. Then: Oxalosuccinate <=> 2-Oxoglutarate + CO2 (R00268, EC 1.1.1.42). Catalysed by isocitrate dehydrogenase: OJ254_21450. Alternatively: Isocitrate + NADP+ <=> 2-Oxoglutarate + CO2 + NADPH + H+ (R00267, EC 1.1.1.42). Catalysed by isocitrate dehydrogenase: OJ254_21450.
4) 2-Oxoglutarate + Enzyme N6-(lipoyl)lysine => [Dihydrolipoyllysine-residue succinyltransferase] S-succinyldihydrolipoyllysine. Reaction R00621 (OJ254_03050), as in step 1 of module M00011. Then: Reaction R03316 (OJ254_03050), as in step 1 of module M00011. Alternatively: Reaction R01700 (OJ254_03050), as in step 1 of module M00011.
5) [Dihydrolipoyllysine-residue succinyltransferase] S-succinyldihydrolipoyllysine <=> Succinyl-CoA + Enzyme N6-(dihydrolipoyl)lysine. Reaction R02570 (OJ254_03050), as in step 2 of module M00011.
6) Enzyme N6-(dihydrolipoyl)lysine <=> Enzyme N6-(lipoyl)lysine. Reaction R07618 (lpdA), as in step 3 of module M00011.
- Alternative to steps 4-5: 2-Oxoglutarate <=> Succinyl-CoA. Reaction R01197 (OJ254_11005, OJ254_11000), as in the alternative to steps 1-2 of module M00011.
7) Succinyl-CoA <=> Succinate. Reaction R00405 (sucD, sucC), as in step 4 of module M00011.
8) Succinate <=> Fumarate. Reaction R02164 (OJ254_03980, OJ254_17880, OJ254_03985, OJ254_04980, OJ254_17875, sdhC, OJ254_17885, OJ254_04970), as in step 5 of module M00011.
9) Fumarate <=> (S)-Malate. Reaction R01082 (OJ254_04110), as in step 6 of module M00011.
10) (S)-Malate <=> Oxaloacetate. Reaction R00342 (OJ254_05240), as in step 7 of module M00011.

## Further reactions
- Oxaloacetate => Phosphoenolpyruvate. GTP + Oxaloacetate <=> GDP + Phosphoenolpyruvate + CO2 (R00431, EC 4.1.1.32). Catalysed by phosphoenolpyruvate carboxykinase (GTP): OJ254_04360.
- Oxaloacetate => Phosphoenolpyruvate. ITP + Oxaloacetate <=> IDP + Phosphoenolpyruvate + CO2 (R00726, EC 4.1.1.32). Catalysed by phosphoenolpyruvate carboxykinase (GTP): OJ254_04360.

## Compounds on the reference map, across all species
Pyruvate; Acetyl-CoA; 2-Oxoglutarate; Oxaloacetate; Succinate; Thiamin diphosphate; Phosphoenolpyruvate; Succinyl-CoA; Fumarate; (S)-Malate; Citrate; Isocitrate; cis-Aconitate; 2-(alpha-Hydroxyethyl)thiamine diphosphate; Oxalosuccinate; 3-Carboxy-1-hydroxypropyl-ThPP; Enzyme N6-(lipoyl)lysine; Enzyme N6-(dihydrolipoyl)lysine; [Dihydrolipoyllysine-residue succinyltransferase] S-succinyldihydrolipoyllysine; [Dihydrolipoyllysine-residue acetyltransferase] S-acetyldihydrolipoyllysine

## Modules complete in this genome
- Citrate cycle, second carbon oxidation, 2-oxoglutarate => oxaloacetate (M00011)
- Pyruvate oxidation, pyruvate => acetyl-CoA (M00307)

## Related pathways
- Glycolysis / Gluconeogenesis; Ascorbate and aldarate metabolism; Fatty acid biosynthesis; Fatty acid degradation; Oxidative phosphorylation; Arginine biosynthesis; Alanine, aspartate and glutamate metabolism; Valine, leucine and isoleucine degradation; Tyrosine metabolism; D-Amino acid metabolism; Glyoxylate and dicarboxylate metabolism
